phytosterol biosynthesis (plants)

Organism: Oryza sativa japonica
Source: OryzaCyc PMN 17 (computationally predicted pathway/genome database)

Reaction steps:
1. S-adenosyl-L-methionine + cycloartenol => H+ + S-adenosyl-L-homocysteine + 24-methylenecycloartanol (EC 2.1.1.41; RXN-4021)
   enzyme: sterol 24-C-methyltransferase, encoded by Os11g0296900
2. 24-methylenecycloartanol + FERROCYTOCHROME-B5 + dioxygen + H+ => 4α-carboxy-4β,14α-dimethyl-9β,19-cyclo-5α-ergost-24(24^1)-en-3β-ol + FERRICYTOCHROME-B5 + H2O (EC 1.14.18.10; RXN-19720)
   no enzyme is linked to this step in the database
3. 4α-carboxy-4β,14α-dimethyl-9β,19-cyclo-5α-ergost-24(24^1)-en-3β-ol + NAD+ => cycloeucalenone + NADH + CO2 (EC 1.1.1.418; RXN-11928)
   enzyme: plant 3beta-hydroxysteroid-4alpha-carboxylate 3-dehydrogenase (decarboxylating), encoded by Os09g0516500, Os03g0405000, Os03g0404800
4. cycloeucalenone + NADPH + H+ => cycloeucalenol + NADP+ (EC 1.1.1.270; RXN-11929)
   no enzyme is linked to this step in the database
5. cycloeucalenol => obtusifoliol (EC 5.5.1.9; CYCLOEUCALENOL-CYCLOISOMERASE-RXN)
   enzyme: cycloeucalenol cycloisomerase, encoded by Os11g0302500
6. obtusifoliol + 3 dioxygen + 3 Red-NADPH-Hemoprotein-Reductases => 4α-methyl-5α-ergosta-8,14,24(28)-trien-3β-ol + formate + 4 H2O + 3 Ox-NADPH-Hemoprotein-Reductases + H+ (EC 1.14.14.154; 1.14.13.70-RXN)
   enzyme: sterol 14alpha-demethylase, encoded by Os08g0434700, Os03g0325500, Os07g0464700
7. 4α-methyl-5α-ergosta-8,14,24(28)-trien-3β-ol + NADPH + H+ => 4α-methylfecosterol + NADP+ (EC 1.3.1.70; RXN-4144)
   enzyme: Delta(14)-sterol reductase, encoded by Os01g0354200, Os09g0565600
8. 4α-methylfecosterol <=> 24-methylidenelophenol (EC 5.3.3.5; RXN-4161)
   enzyme: cholestenol Delta-isomerase, encoded by Os01g0103600
9. S-adenosyl-L-methionine + 24-methylidenelophenol => H+ + (24Z)-24-ethylidenelophenol + S-adenosyl-L-homocysteine (EC 2.1.1.143; 2.1.1.143-RXN)
   enzyme: 24-methylenesterol C-methyltransferase, encoded by Os03g0136200, Os12g0178250
10. (24Z)-24-ethylidenelophenol + FERROCYTOCHROME-B5 + dioxygen + H+ => (24Z)-4α-carboxy-stigmasta-7,24(24^1)-dien-3β-ol + FERRICYTOCHROME-B5 + H2O (EC 1.14.18.11; RXN-19723)
   no enzyme is linked to this step in the database
11. (24Z)-4α-carboxy-stigmasta-7,24(24^1)-dien-3β-ol + NAD+ => avenastenone + NADH + CO2 (EC 1.1.1.418; RXN-11938)
   enzyme: plant 3beta-hydroxysteroid-4alpha-carboxylate 3-dehydrogenase (decarboxylating), encoded by Os09g0516500, Os03g0405000, Os03g0404800
12. avenastenone + NADPH + H+ => avenasterol + NADP+ (EC 1.1.1.270; RXN-11939)
   no enzyme is linked to this step in the database
13. avenasterol + 2 FERROCYTOCHROME-B5 + dioxygen + 2 H+ => 5-dehydroavenasterol + 2 FERRICYTOCHROME-B5 + 2 H2O (EC 1.14.19.20; RXN-4209)
   no enzyme is linked to this step in the database
14. 5-dehydroavenasterol + NADPH + H+ => isofucosterol + NADP+ (EC 1.3.1.21; RXN-4210)
   no enzyme is linked to this step in the database
15. isofucosterol + NADPH + H+ => sitosterol + NADP+ (EC 1.3.1; RXN-20132)
   no enzyme is linked to this step in the database
16. sitosterol + Red-NADPH-Hemoprotein-Reductases + dioxygen => stigmasterol + Ox-NADPH-Hemoprotein-Reductases + 2 H2O (EC 1.14.19.41; RXN-4243)
   no enzyme is linked to this step in the database
17. 24-methylidenelophenol + dioxygen + FERROCYTOCHROME-B5 + H+ => 4α-carboxy-ergosta-7,24(24^1)-dien-3β-ol + FERRICYTOCHROME-B5 + H2O (EC 1.14.18.11; RXN-19724)
   no enzyme is linked to this step in the database
   follows step 8
18. 4α-carboxy-ergosta-7,24(24^1)-dien-3β-ol + NAD+ => episterone + NADH + CO2 (EC 1.1.1.418; RXN-11933)
   enzyme: plant 3beta-hydroxysteroid-4alpha-carboxylate 3-dehydrogenase (decarboxylating), encoded by Os03g0405000, Os03g0404800
19. episterone + NADPH + H+ => episterol + NADP+ (EC 1.1.1; RXN-11934)
   no enzyme is linked to this step in the database
20. episterol + dioxygen + 2 FERROCYTOCHROME-B5 + 2 H+ => ergosta-5,7,24(28)-trien-3β-ol + 2 H2O + 2 FERRICYTOCHROME-B5 (EC 1.14.19.20; RXN3O-218)
   no enzyme is linked to this step in the database
21. ergosta-5,7,24(28)-trien-3β-ol + NADPH + H+ => chalinasterol + NADP+ (EC 1.3.1.21; RXN-707)
   no enzyme is linked to this step in the database
22. chalinasterol + NADPH + H+ => 24-epi-campesterol + NADP+ (EC 1.3.1.71; RXN-22207)
   no enzyme is linked to this step in the database
23. 24-epi-campesterol + Red-NADPH-Hemoprotein-Reductases + dioxygen => brassicasterol + Ox-NADPH-Hemoprotein-Reductases + H2O (EC 1.14.19.41; RXN-8352)
   no enzyme is linked to this step in the database
24. chalinasterol + NADPH + H+ => campesterol + NADP+ (EC 1.3.1; RXN-20131)
   no enzyme is linked to this step in the database
   follows step 21
25. campesterol + NADP+ => H+ + crinosterol + NADPH (EC 1.3.1; RXN-4242)
   no enzyme is linked to this step in the database

Genes (13): Os11g0296900, Os09g0516500, Os03g0405000, Os03g0404800, Os11g0302500, Os08g0434700, Os03g0325500, Os07g0464700, Os01g0354200, Os09g0565600, Os01g0103600, Os03g0136200, OsSTA275

Identifier: PWY-2541
Pathway class: Sterol Biosynthesis; Triterpenoid Biosynthesis
Linked pathways: (2E,6E)-farnesyl pyrophosphate -> trans, trans-farnesyl pyrophosphate biosynthesis; campesterol -> brassinolide biosynthesis II
References: PMID 11278759, 8602526, 7791536, 1913877, 15377227

Summary:
Supporting evidence for this pathway in Oryza sativa Japonica Group: This pathway is on the list of Ubiquitous Plant Pathways (UPP) that was generated for the COMET project, which includes pathways that are thought to be present in all or most land plants. All UPP pathways are automatically imported into databases regardless of Pathologic predictions. Summary from MetaCyc: General Background Sterols are isoprenoid-derived molecules that have essential functions in eukaryotes. In vertebrates cholesterol is by far the major sterol, whereas a mixture of various sterols is present in higher plants, including sitosterol (usually predominant), stigmasterol, campesterol, isofucosterol, brassicasterol and cholesterol. Sterols are present in three forms: free sterols (the major form with a free 3β-hydroxyl), steryl esters, and steryl glucosides. Free sterols are integral components of the membrane lipid bilayer and thus interact with some molecular species of phosphoglycero(sphingo) lipids. The extent of this interaction plays a functional role in the regulation of membrane fluidity and permeability. Sterols have also been shown to play important roles in embryonic development of vertebrates and the formation of membrane microdomains (rafts), which may constitute signaling centers for multiple pathways [PMID 11278759]. Finally, sterols are precursors of compounds with a high physiological activity such as brassinosteroids, an important class of plant hormones involved in growth and development [PMID 8602526], ecdysteroids in invertebrates [PMID 7791536] and plants, and antheridiol and oogoniols, sexual pheromones of aquatic fungi belonging to the saprolegniale class [PMID 1913877]. In plants: The plant sterol biosynthesis pathway is essentially linear until reaching 24-methylene lophenol, with a bifurcation downstream of this compound that results in two main pathways leading to 24-methyl- and 24-ethyl-sterols. The simplicity of this pathway is essentially due to i) the relatively high substrate specificity of most enzymes from the postsqualene segment of the biosynthetic chain and ii) to the channeling of substrates/products through microdomains of the endoplasmic reticulum [PMID 15377227]. A number of minor sterols have been detected suggesting that in addition to the main sterol biosynthesis pathway depicted here a number of side pathways exist. Those compounds remain largely undetected until sterol biosynthesis inhibitors are used or genes encoding various enzymes of the biosynthesis pathways are mutated. Our knowledge of the sterol biosynthesis pathway in plants results largely from the study of Arabidopsis thaliana mutants and through detecting the accumulated intermediates and/or functional complementation of the mutant phenotypes with wild type genes. Key Notes on the Enzymes: i) Of the many enzymes involved in the sterol biosynthesis pathway, very few have been purified to homogeneity. Nonetheless many genes encoding those proteins have been cloned in Arabidopsis and have been expressed in heterologous systems where the substrate specificity of the corresponding enzymes has been assessed (see individual comments on particular enzymes). ii) One of the major rate-limiting steps of this pathway is the C-24 methylation of cycloartenol catalyzed by EC 2.1.1.41 (SMT1). iii) EC 1.14.14.154 (OBT14DM; CYP51) from Zea mays (corn) has been described as a major potential herbicide target.
